# Protein biosynthesis > ribosome biogenesis > large ribosomal subunit (LSU) > LSU proteome > component RPL18a

Organism: Oropetium thomaeum
Source: MapMan bin assignment (PLAZA 5.0)

Genes assigned to this bin (3):
- Ot_Chr3_g12525
- Ot_Chr3_gn33558
- Ot_Chr5_g03874

Identifier: 17.1.2.1.19
Parent bin: Protein biosynthesis > ribosome biogenesis > large ribosomal subunit (LSU) > LSU proteome
